Organism: Pseudoramibacter porci. Proteins placed by automatic annotation (unreviewed entries).

Sub-pathway: acetyl-CoA from acetate
Step 1 of 2: acetate kinase (EC 2.7.2.1). Genes: ackA (FYJ52_07730, A0A7X2NH36)
  acetate + ATP = acetyl phosphate + ADP [RHEA:11352]

Pathway: acetyl-CoA biosynthesis (metabolic intermediate biosynthesis) in Pseudoramibacter porci.
